Isopentenyl diphosphate biosynthesis via DXP pathway in Hymenobacter persicinus

Class: Isoprenoid biosynthesis. Proteins placed by automatic annotation (unreviewed entries).

Sub-pathway: isopentenyl diphosphate from 1-deoxy-D-xylulose 5-phosphate
Step 1 of 6: 1-deoxy-D-xylulose-5-phosphate reductoisomerase (EC 1.1.1.267). Genes: dxr (EWM57_09550, A0A4Q5LBP0)
  2-C-methyl-D-erythritol 4-phosphate + NADP(+) = 1-deoxy-D-xylulose 5-phosphate + NADPH + H(+) [RHEA:13717]
Step 2 of 6: 2-C-methyl-D-erythritol 4-phosphate cytidylyltransferase (EC 2.7.7.60). Genes: ispD (EWM57_09070, A0A4V1ZAU0)
  2-C-methyl-D-erythritol 4-phosphate + CTP + H(+) = 4-CDP-2-C-methyl-D-erythritol + diphosphate [RHEA:13429]
Step 3 of 6: 4-(cytidine 5'-diphospho)-2-C-methyl-D-erythritol kinase (EC 2.7.1.148). Genes: ispE (EWM57_06460, A0A4Q5LF79)
  4-CDP-2-C-methyl-D-erythritol + ATP = 4-CDP-2-C-methyl-D-erythritol 2-phosphate + ADP + H(+) [RHEA:18437]
Step 4 of 6: 2-C-methyl-D-erythritol 2,4-cyclodiphosphate synthase (EC 4.6.1.12). Genes: ispF (EWM57_01755, A0A4Q5LF99)
  4-CDP-2-C-methyl-D-erythritol 2-phosphate = 2-C-methyl-D-erythritol 2,4-cyclic diphosphate + CMP [RHEA:23864]
Step 5 of 6: (E)-4-hydroxy-3-methylbut-2-enyl-diphosphate synthase (flavodoxin) (EC 1.17.7.3); (E)-4-hydroxy-3-methylbut-2-enyl-diphosphate synthase (ferredoxin) (EC 1.17.7.1). Genes: ispG (EWM57_02830, A0A4V1ZB56)
  (2E)-4-hydroxy-3-methylbut-2-enyl diphosphate + oxidized [flavodoxin] + H2O + 2 H(+) = 2-C-methyl-D-erythritol 2,4-cyclic diphosphate + reduced [flavodoxin] [RHEA:43604]
  (2E)-4-hydroxy-3-methylbut-2-enyl diphosphate + 2 oxidized [2Fe-2S]-[ferredoxin] + H2O = 2-C-methyl-D-erythritol 2,4-cyclic diphosphate + 2 reduced [2Fe-2S]-[ferredoxin] + H(+) [RHEA:26119]
Step 6 of 6: 4-hydroxy-3-methylbut-2-enyl diphosphate reductase (EC 1.17.7.4). Genes: ispH (EWM57_10700, A0A4Q5LBM1), ispH (EWM57_06090, A0A4Q5LDB9)
  dimethylallyl diphosphate + 2 oxidized [2Fe-2S]-[ferredoxin] + H2O = (2E)-4-hydroxy-3-methylbut-2-enyl diphosphate + 2 reduced [2Fe-2S]-[ferredoxin] + 2 H(+) [RHEA:24825]
  isopentenyl diphosphate + 2 oxidized [2Fe-2S]-[ferredoxin] + H2O = (2E)-4-hydroxy-3-methylbut-2-enyl diphosphate + 2 reduced [2Fe-2S]-[ferredoxin] + 2 H(+) [RHEA:24488]
